Organism: Glycomyces buryatensis. Proteins placed by automatic annotation (unreviewed entries).

Sub-pathway: IMP from hypoxanthine
Step 1 of 1: hypoxanthine phosphoribosyltransferase (EC 2.4.2.8). Genes: hpt (FAB82_12220, A0A4S8QAF7)
  IMP + diphosphate = hypoxanthine + 5-phospho-alpha-D-ribose 1-diphosphate [RHEA:17973]
  GMP + diphosphate = guanine + 5-phospho-alpha-D-ribose 1-diphosphate [RHEA:25424]

Pathway: IMP biosynthesis via salvage pathway (purine metabolism) in Glycomyces buryatensis.
